Organism: Physcomitrium patens
Source: MapMan bin assignment (MapMan store resource 542)

Genes assigned to this bin (2):
- pp3c11_970v3.1
- pp3c2_28750v3.1

MapMan bin: Protein homeostasis > autophagy > phagophore expansion > membrane shuttling > ATG9-transport factor (ATG27)
Identifier: 19.3.3.5.2
Parent bin: Protein homeostasis > autophagy > phagophore expansion > membrane shuttling
